# Chloroalkane and chloroalkene degradation - Butyricimonas virosa
KEGG pathway bvir00625
Organism: Butyricimonas virosa (Prokaryotes > Bacteria > Bacteroidota > Butyricimonas)
Projected from a reference pathway through KEGG orthologs, so not all of it need apply to this organism.
Class: Metabolism > Xenobiotics biodegradation and metabolism

Reactions
Chloroacetaldehyde => Chloroacetic acid. Chloroacetaldehyde + NAD+ + H2O <=> Chloroacetic acid + NADH + H+ (R05286, EC 1.2.1.3). Catalysed by aldehyde dehydrogenase (NAD+): I6J59_14490.
trans-3-Chloroallyl aldehyde => trans-3-Chloroacrylic acid. trans-3-Chloroallyl aldehyde + H2O <=> trans-3-Chloroacrylic acid + 2 H+ (R05237, EC 1.2.1.3). Catalysed by aldehyde dehydrogenase (NAD+): I6J59_14490.
cis-3-Chloroallyl aldehyde => cis-3-Chloroacrylic acid. cis-3-Chloroallyl aldehyde + H2O <=> cis-3-Chloroacrylic acid + 2 H+ (R05238, EC 1.2.1.3). Catalysed by aldehyde dehydrogenase (NAD+): I6J59_14490.
